TRNA-queuosine biosynthesis in Pontibacter ummariensis

Class: tRNA modification. Proteins placed by automatic annotation (unreviewed entries).

Member: tRNA-guanosine(34) preQ1 transglycosylase (EC 2.4.2.29). Genes: tgt (SAMN06296052_106122, A0A239EEA5)
  7-aminomethyl-7-carbaguanine + guanosine(34) in tRNA = 7-aminomethyl-7-carbaguanosine(34) in tRNA + guanine [RHEA:24104]
Member: S-adenosylmethionine:tRNA ribosyltransferase-isomerase (EC 2.4.99.17). Genes: queA (SAMN06296052_11285, A0A239GZD5), queA (SAMN06296052_12643, A0A239K745)
  7-aminomethyl-7-carbaguanosine(34) in tRNA + S-adenosyl-L-methionine = epoxyqueuosine(34) in tRNA + adenine + L-methionine + 2 H(+) [RHEA:32155]
Member: epoxyqueuosine reductase (EC 1.17.99.6). Genes: queG (SAMN06296052_101133, A0A239B414)
  epoxyqueuosine(34) in tRNA + AH2 = queuosine(34) in tRNA + A + H2O [RHEA:32159]
